Organism: Corynebacterium bovis. Proteins placed by automatic annotation (unreviewed entries).

Sub-pathway: FMN from riboflavin (ATP route)
Step 1 of 1: riboflavin kinase (EC 2.7.1.26); FAD synthase (EC 2.7.7.2). Genes: CXF42_01640 (A0A426Q767)
  riboflavin + ATP = FMN + ADP + H(+) [RHEA:14357]
  FMN + ATP + H(+) = FAD + diphosphate [RHEA:17237]

Pathway: FMN biosynthesis (cofactor biosynthesis) in Corynebacterium bovis.
